alkane biosynthesis I

Organism: Synechococcus elongatus PCC 7942
Source: SynelCyc 26.5
This pathway was predicted computationally in this organism.

Identifier: PWY-7032
Pathway class: Alkane Biosynthesis
Evidence: computational

Reaction steps:
1. a long-chain fatty acid + a soluble [acyl-carrier protein] + ATP => a long-chain fatty acyl-[acyl-carrier protein] + AMP + diphosphate (EC 6.2.1.20; ACYLACPSYNTH-RXN)
   enzyme: long-chain-fatty-acid—[acyl-carrier-protein] ligase, encoded by fadD (SYNPCC7942_0918); evidence: computational, PMID 15189570
2. a long-chain fatty acyl-[acyl-carrier protein] + NAD(P)H + H+ => a long-chain fatty aldehyde + a soluble [acyl-carrier protein] + NAD(P)+ (EC 1.2.1.80; RXN-11706)
   enzyme: acyl-[acp] reductase, encoded by SYNPCC7942_1594
3. a long-chain fatty aldehyde + oxygen + 2 NADPH + H+ => an alkane + formate + H2O + 2 NADP+ (EC 4.1.99.5; RXN-13262)
   enzyme: aldehyde decarbonylase, encoded by SYNPCC7942_1593

Genes (3): fadD, SYNPCC7942_1594, SYNPCC7942_1593
